LPS core biosynthesis in Vibrio thalassae

Class: Bacterial outer membrane biogenesis. Proteins placed by automatic annotation (unreviewed entries).

Member: D-glycero-beta-D-manno-heptose 1-phosphate adenylyltransferase (EC 2.7.7.70); D-glycero-beta-D-manno-heptose-7-phosphate kinase (EC 2.7.1.167). Genes: hldE (VTH8203_00459, A0A240EDL0)
  D-glycero-beta-D-manno-heptose 1-phosphate + ATP + H(+) = ADP-D-glycero-beta-D-manno-heptose + diphosphate [RHEA:27465]
  D-glycero-beta-D-manno-heptose 7-phosphate + ATP = D-glycero-beta-D-manno-heptose 1,7-bisphosphate + ADP + H(+) [RHEA:27473]
Member: lipid IVA 3-deoxy-D-manno-octulosonic acid transferase (EC 2.4.99.12). Genes: waaA (VTH8203_01448, A0A240EHW3)
  lipid IVA (E. coli) + CMP-3-deoxy-beta-D-manno-octulosonate = alpha-Kdo-(2->6)-lipid IVA (E. coli) + CMP + H(+) [RHEA:28066]
Member: 3-deoxy-D-manno-octulosonic acid kinase (EC 2.7.1.166). Genes: kdkA (VTH8203_01447, A0A240EGN9)
  an alpha-Kdo-(2->6)-lipid IVA + ATP = a 4-O-phospho-alpha-Kdo-(2->6)-lipid IVA + ADP + H(+) [RHEA:74271]
